Organism: Mus musculus (translated from human by orthology)

Regulation collected from pathway and interaction resources:
Lilra6 acts on [this gene product] [Cellinker; PMID 32589946]
Nrcam (Neuronal cell adhesion molecule) acts on [this gene product] [Cellinker; PMID 32589946]
Pira12 acts on [this gene product] [Cellinker; PMID 32589946]
Pira13 acts on [this gene product] [Cellinker; PMID 32589946]
Pira2 acts on [this gene product] [Cellinker; PMID 32589946]

Target: Lctl
Identifier: Q8K1F9
Protein name: Lactase-like protein